1,6-anhydro-N-acetylmuramate degradation in Oricola thermophila

Class: Amino-sugar metabolism. Proteins placed by automatic annotation (unreviewed entries).

Member: anhydro-N-acetylmuramic acid kinase (EC 2.7.1.170). Genes: anmK (HTY61_04690, A0A6N1VID6)
  1,6-anhydro-N-acetyl-beta-muramate + ATP + H2O = N-acetyl-D-muramate 6-phosphate + ADP + H(+) [RHEA:24952]
